A KEGG organism pathway
Organism: Bacillus mojavensis (Prokaryotes > Bacteria > Bacilli > Bacillus)
Derived from the reference map by orthology, which does not show that the pathway is active here.

Genes
* rpoB (HC660_01330): DNA-directed RNA polymerase beta subunit [K03043; EC 2.7.7.6]
* rpoC (HC660_01340): DNA-directed RNA polymerase beta' subunit [K03046; EC 2.7.7.6]
* rpoA (HC660_01690): DNA-directed RNA polymerase alpha subunit [K03040; EC 2.7.7.6]
* rpoZ (HC660_16340): DNA-directed RNA polymerase omega subunit [K03060; EC 2.7.7.6]
* rpoE (HC660_36240): DNA-directed RNA polymerase delta subunit [K03048]

The pathway described above: RNA polymerase - Bacillus mojavensis
KEGG pathway bmoj03020
Class: Genetic Information Processing > Transcription
